Starch and sucrose metabolism - Thermoanaerobacterium thermosaccharolyticum DSM 571
KEGG pathway ttm00500
Organism: Thermoanaerobacterium thermosaccharolyticum DSM 571 (Prokaryotes > Bacteria > Clostridia > Thermoanaerobacterium)
The steps and any description are KEGG's general ones. This genome's genes are matched to them by orthology.
Class: Metabolism > Carbohydrate metabolism

## Reactions
  D-Glucose 1-phosphate => UDP-glucose. UTP + D-Glucose 1-phosphate <=> Diphosphate + UDP-glucose (R00289, EC 2.7.7.9). Catalysed by UTP--glucose-1-phosphate uridylyltransferase: Tthe_1018, Tthe_2060.
  D-Glucose 1-phosphate <=> D-Glucose 6-phosphate (R08639, EC 5.4.2.2). Catalysed by phosphomannomutase / phosphoglucomutase: Tthe_1016.
  D-Glucose => D-Glucose 6-phosphate. ATP + D-Glucose <=> ADP + D-Glucose 6-phosphate (R00299, EC 2.7.1.2). Catalysed by glucokinase: Tthe_0072, Tthe_0638.
  alpha,alpha-Trehalose => D-Glucose + beta-D-Glucose 1-phosphate. alpha,alpha-Trehalose + Orthophosphate <=> D-Glucose + beta-D-Glucose 1-phosphate (R02727, EC 2.4.1.64). Catalysed by alpha,alpha-trehalose phosphorylase: Tthe_1053.
  beta-D-Glucose 1-phosphate <=> D-Glucose 6-phosphate (R11310, EC 5.4.2.6). Catalysed by beta-phosphoglucomutase: Tthe_1054.
  D-Glucose 6-phosphate <=> D-Fructose 6-phosphate (R00771, EC 5.3.1.9). Catalysed by glucose-6-phosphate isomerase: Tthe_0838.
  alpha,alpha-Trehalose => alpha,alpha'-Trehalose 6-phosphate. alpha,alpha-Trehalose + Protein N(pi)-phospho-L-histidine <=> alpha,alpha'-Trehalose 6-phosphate + Protein histidine (R02780, EC 2.7.1.201). Catalysed by sugar PTS system EIIA component: Tthe_2349.
  D-Glucose 1-phosphate + ADP-glucose => alpha-Maltose 1-phosphate. ADP-glucose + D-Glucose 1-phosphate <=> ADP + alpha-Maltose 1-phosphate (R11530, EC 2.4.1.342). Catalysed by alpha-maltose-1-phosphate synthase: Tthe_2417.
  Cellobiose => D-Glucose. Cellobiose + H2O <=> 2 D-Glucose (R00306, EC 3.2.1.21). Catalysed by beta-glucosidase: Tthe_0696, Tthe_2487; beta-glucosidase: Tthe_1813.
  Cellobiose => 6-Phospho-beta-D-glucosyl-(1,4)-D-glucose. Protein N(pi)-phospho-L-histidine + Cellobiose <=> Protein histidine + 6-Phospho-beta-D-glucosyl-(1,4)-D-glucose (R11172, EC 2.7.1.205). Catalysed by cellobiose PTS system EIIA component: Tthe_0647, Tthe_2093, Tthe_2355; cellobiose PTS system EIIB component: Tthe_0649, Tthe_2095, Tthe_2358; cellobiose PTS system EIIC component: Tthe_0650, Tthe_2094, Tthe_2357.
  6-Phospho-beta-D-glucosyl-(1,4)-D-glucose => D-Glucose 6-phosphate + D-Glucose. 6-Phospho-beta-D-glucosyl-(1,4)-D-glucose + H2O <=> D-Glucose + D-Glucose 6-phosphate (R00839, EC 3.2.1.86). Catalysed by 6-phospho-beta-glucosidase: Tthe_2351; 6-phospho-beta-glucosidase: Tthe_0652.
  Cellulose => Cellodextrin. Cellulose + H2O <=> Cellulose + Cellodextrin (R11307, EC 3.2.1.4). Catalysed by endoglucanase: Tthe_1935.
  Cellodextrin => Cellobiose + D-Glucose. Cellodextrin + (n-2) H2O <=> (n-2) D-Glucose + Cellobiose (R02887, EC 3.2.1.21). Catalysed by beta-glucosidase: Tthe_0696, Tthe_2487; beta-glucosidase: Tthe_1813.
  Cellodextrin <=> Cellobiose (R11308, EC 3.2.1.4). Catalysed by endoglucanase: Tthe_1935.
  Starch => D-Glucose. Starch + H2O <=> D-Glucose + Starch (R01790, EC 3.2.1.3). Catalysed by glucoamylase: Tthe_0773.
  Starch <=> Dextrin + Maltose (R02112, EC 3.2.1.133). Catalysed by cyclomaltodextrinase / maltogenic alpha-amylase / neopullulanase: Tthe_0763.
  Maltose => Maltose 6'-phosphate. Protein N(pi)-phospho-L-histidine + Maltose <=> Protein histidine + Maltose 6'-phosphate (R04111, EC 2.7.1.208). Catalysed by sugar PTS system EIIA component: Tthe_2349.
  Maltose => alpha-Maltose 1-phosphate. ATP + Maltose <=> ADP + alpha-Maltose 1-phosphate (R09945, EC 2.7.1.175). Catalysed by maltokinase: Tthe_2418.
  Dextrin => D-Glucose. Dextrin + H2O <=> D-Glucose + Dextrin (R01791, EC 3.2.1.10, 3.2.1.3). Catalysed by glucoamylase: Tthe_0773; oligo-1,6-glucosidase: Tthe_1923.
  Cyclomaltodextrin => Maltodextrin. Cyclomaltodextrin + H2O <=> Maltodextrin (R03122, EC 3.2.1.54). Catalysed by cyclomaltodextrinase / maltogenic alpha-amylase / neopullulanase: Tthe_0763.
  Maltodextrin => Maltose. Maltodextrin + H2O <=> Maltose (R11262, EC 3.2.1.133). Catalysed by cyclomaltodextrinase / maltogenic alpha-amylase / neopullulanase: Tthe_0763.
  Sucrose => D-Glucose + D-Fructose. Sucrose + H2O <=> D-Fructose + D-Glucose (R00801, EC 3.2.1.10, 3.2.1.26). Catalysed by oligo-1,6-glucosidase: Tthe_1923; beta-fructofuranosidase: Tthe_1924.
  Sucrose => Sucrose 6-phosphate. Sucrose + Protein N(pi)-phospho-L-histidine <=> Sucrose 6-phosphate + Protein histidine (R00811, EC 2.7.1.211). Catalysed by sucrose PTS system EIIBCA or EIIBC component: Tthe_2348.
  Sucrose 6-phosphate => D-Fructose + D-Glucose 6-phosphate. Sucrose 6-phosphate + H2O <=> D-Fructose + D-Glucose 6-phosphate (R03921, EC 3.2.1.26). Catalysed by beta-fructofuranosidase: Tthe_1924.
  Isomaltose => D-Glucose. Isomaltose + H2O <=> alpha-D-Glucose + D-Glucose (R01718, EC 3.2.1.10). Catalysed by oligo-1,6-glucosidase: Tthe_1923.
  beta-D-Glucoside => D-Glucose. beta-D-Glucoside + H2O <=> D-Glucose + ROH (R03527, EC 3.2.1.21). Catalysed by beta-glucosidase: Tthe_0696, Tthe_2487; beta-glucosidase: Tthe_1813.

## Compounds on the reference map, across all species
UDP-glucose; D-Glucose; D-Fructose 6-phosphate; Sucrose; D-Glucose 6-phosphate; D-Fructose; D-Glucose 1-phosphate; Cellobiose; Maltose; Isomaltose; Starch; Dextran; GDP-glucose; ADP-glucose; CDP-glucose; beta-D-Glucose 1-phosphate; alpha,alpha'-Trehalose 6-phosphate; Amylose; Dextrin; Cellulose; beta-D-Glucoside; 1,3-beta-D-Glucan; Cyclomaltodextrin; alpha,alpha-Trehalose; alpha-D-Glucose 1,6-bisphosphate; Levanbiose; Cellodextrin; Maltodextrin; Sucrose 6'-phosphate; Maltose 6'-phosphate; (2,1-beta-D-Fructosyl)n; 6-Phospho-beta-D-glucosyl-(1,4)-D-glucose; 3-Ketosucrose; Levan; 1-alpha-D-[(1->4)-alpha-D-Glucosyl](n-1)-alpha-D-glucopyranoside; Sucrose 6-phosphate; alpha-Maltose 1-phosphate

## Related pathways
  Glycolysis / Gluconeogenesis; Amino sugar and nucleotide sugar metabolism
